One subsystem of EMBL GEMs Anoxybacillus amylolyticus DSM 15939, a genome-scale metabolic model of Anoxybacillus amylolyticus DSM 15939: 6 reactions and 4 genes.
The model file names no subsystems; reactions are grouped by the subsystem or pathway that their identifiers have in BiGG, VMH, KEGG or MetaCyc, so a group may be only a fragment of its pathway.

reaction | equation | compartment | EC | gene rule | PMID
L-alanine dehydrogenase | L-Alanine + H2O + Nicotinamide adenine dinucleotide => H+ + Nicotinamide adenine dinucleotide - reduced + Ammonium + Pyruvate | cytosol | 1.4.1.1 | WP_066322482.1 | -
Glutamate synthase (Ferredoxin) | 2-Oxoglutarate + L-Glutamine + 2 H+ + Ferredoxin (reduced form 4:2) => 2 L-Glutamate + Ferredoxin (oxidized form 4:2) | cytosol | - | WP_066327139.1 | -
Ornithine transacetylase | N2-Acetyl-L-ornithine + L-Glutamate <=> N-Acetyl-L-glutamate + Ornithine | cytosol | 2.3.1.35 | WP_066323181.1 | -
Phenylacetate-CoA ligase (hydroxyphenylacetate) | ATP + Coenzyme A + 4-Hydroxyphenylacetate => AMP + Diphosphate + 4 Hydroxyphenylacetyl CoA C29H42N7O18P3S | cytosol | 6.2.1.- | WP_066324378.1 | -
Phenylacetate-CoA ligase (indoleacetate) | ATP + Coenzyme A + Indole 3 acetate => AMP + Diphosphate + S-2-(indol-3-yl)acetyl-CoA | cytosol | - | WP_066324378.1 | -
Pyridoxal-5-phosphate synthase | Glyceraldehyde 3-phosphate + L-Glutamine + Alpha-D-Ribose 5-phosphate => L-Glutamate + H+ + 3 H2O + Phosphate + Pyridoxal 5'-phosphate | cytosol | - | - | -

Genes: WP_066322482.1, WP_066327139.1, WP_066323181.1, WP_066324378.1

Subsystem: Amino Acid Metabolism